Organism: Naumovozyma dairenensis CBS 421. Proteins placed by automatic annotation (unreviewed entries).

Sub-pathway: 2-hydroxy-3-oxobutyl phosphate from D-ribulose 5-phosphate
Step 1 of 1: 3,4-dihydroxy-2-butanone-4-phosphate synthase (EC 4.1.99.12). Genes: NDAI0A07060 (NDAI_0A07060, G0W4X2)
  D-ribulose 5-phosphate = (2S)-2-hydroxy-3-oxobutyl phosphate + formate + H(+) [RHEA:18457]

Sub-pathway: riboflavin from 2-hydroxy-3-oxobutyl phosphate and 5-amino-6-(D-ribitylamino)uracil
Step 1 of 2: 6,7-dimethyl-8-ribityllumazine synthase (EC 2.5.1.78). Genes: NDAI0G03730 (NDAI_0G03730, G0WED9)
  (2S)-2-hydroxy-3-oxobutyl phosphate + 5-amino-6-(D-ribitylamino)uracil = 6,7-dimethyl-8-(1-D-ribityl)lumazine + phosphate + 2 H2O + H(+) [RHEA:26152]

Not placed at a step:
Member: 2,5-diamino-6-(ribosylamino)-4(3H)-pyrimidinone 5'-phosphate reductase (EC 1.1.1.302). Genes: NDAI0A06950 (NDAI_0A06950, G0W4W1)
  2,5-diamino-6-(1-D-ribitylamino)pyrimidin-4(3H)-one 5'-phosphate + NAD(+) = 2,5-diamino-6-(1-D-ribosylamino)pyrimidin-4(3H)-one 5'-phosphate + NADH + H(+) [RHEA:27274]
  2,5-diamino-6-(1-D-ribitylamino)pyrimidin-4(3H)-one 5'-phosphate + NADP(+) = 2,5-diamino-6-(1-D-ribosylamino)pyrimidin-4(3H)-one 5'-phosphate + NADPH + H(+) [RHEA:27278]

Pathway: riboflavin biosynthesis (cofactor biosynthesis) in Naumovozyma dairenensis CBS 421.
